Organism: Acrocephalus arundinaceus. Proteins placed by automatic annotation (unreviewed entries).

Sub-pathway: 5,6,7,8-tetrahydrofolate from 7,8-dihydrofolate
Step 1 of 1: dihydrofolate reductase (EC 1.5.1.3). Genes: Dhfr (ACRARU_R10342, A0A7K7P946)
  (6S)-5,6,7,8-tetrahydrofolate + NADP(+) = 7,8-dihydrofolate + NADPH + H(+) [RHEA:15009]

Pathway: tetrahydrofolate biosynthesis (cofactor biosynthesis) in Acrocephalus arundinaceus.
